L-histidine biosynthesis in Bacterioplanes sanyensis

Class: Amino-acid biosynthesis. Proteins placed by automatic annotation (unreviewed entries).

Sub-pathway: L-histidine from 5-phospho-alpha-D-ribose 1-diphosphate
Step 1 of 9: ATP phosphoribosyltransferase (EC 2.4.2.17). Genes: hisG (CHH28_08695, A0A222FI83)
  1-(5-phospho-beta-D-ribosyl)-ATP + diphosphate = 5-phospho-alpha-D-ribose 1-diphosphate + ATP [RHEA:18473]
Step 2 of 9: phosphoribosyl-ATP diphosphatase (EC 3.6.1.31). Genes: hisE (CHH28_02485, A0A222FG91)
  1-(5-phospho-beta-D-ribosyl)-ATP + H2O = 1-(5-phospho-beta-D-ribosyl)-5'-AMP + diphosphate + H(+) [RHEA:22828]
Step 3 of 9: phosphoribosyl-AMP cyclohydrolase (EC 3.5.4.19); phosphoribosyl-ATP diphosphatase (EC 3.6.1.31). Genes: hisI (CHH28_02480, A0A222FET8)
  1-(5-phospho-beta-D-ribosyl)-5'-AMP + H2O = 1-(5-phospho-beta-D-ribosyl)-5-[(5-phospho-beta-D-ribosylamino)methylideneamino]imidazole-4-carboxamide [RHEA:20049]
  1-(5-phospho-beta-D-ribosyl)-ATP + H2O = 1-(5-phospho-beta-D-ribosyl)-5'-AMP + diphosphate + H(+) [RHEA:22828]
Step 4 of 9: 1-(5-phosphoribosyl)-5-[(5-phosphoribosylamino)methylideneamino]imidazole-4-carboxamide isomerase (EC 5.3.1.16). Genes: hisA (CHH28_01720, A0A222FFQ9)
  1-(5-phospho-beta-D-ribosyl)-5-[(5-phospho-beta-D-ribosylamino)methylideneamino]imidazole-4-carboxamide = 5-[(5-phospho-1-deoxy-D-ribulos-1-ylimino)methylamino]-1-(5-phospho-beta-D-ribosyl)imidazole-4-carboxamide [RHEA:15469]
Step 5 of 9: imidazole glycerol-phosphate synthase (EC 4.3.2.10). Genes: hisF (CHH28_01715, A0A222FGD4)
  5-[(5-phospho-1-deoxy-D-ribulos-1-ylimino)methylamino]-1-(5-phospho-beta-D-ribosyl)imidazole-4-carboxamide + L-glutamine = D-erythro-1-(imidazol-4-yl)glycerol 3-phosphate + 5-amino-1-(5-phospho-beta-D-ribosyl)imidazole-4-carboxamide + L-glutamate + H(+) [RHEA:24793]
Step 5 of 9: imidazole glycerol-phosphate synthase (EC 4.3.2.10); glutaminase (EC 3.5.1.2). Genes: hisH (CHH28_01725, A0A222FP42)
  5-[(5-phospho-1-deoxy-D-ribulos-1-ylimino)methylamino]-1-(5-phospho-beta-D-ribosyl)imidazole-4-carboxamide + L-glutamine = D-erythro-1-(imidazol-4-yl)glycerol 3-phosphate + 5-amino-1-(5-phospho-beta-D-ribosyl)imidazole-4-carboxamide + L-glutamate + H(+) [RHEA:24793]
  L-glutamine + H2O = L-glutamate + NH4(+) [RHEA:15889]
Step 6 of 9: imidazoleglycerol-phosphate dehydratase (EC 4.2.1.19). Genes: hisB (CHH28_01730, A0A222FGV7)
  D-erythro-1-(imidazol-4-yl)glycerol 3-phosphate = 3-(imidazol-4-yl)-2-oxopropyl phosphate + H2O [RHEA:11040]
Step 7 of 9: histidinol-phosphate transaminase (EC 2.6.1.9). Genes: hisC (CHH28_17660, A0A222FPR7)
  L-histidinol phosphate + 2-oxoglutarate = 3-(imidazol-4-yl)-2-oxopropyl phosphate + L-glutamate [RHEA:23744]
Step 9 of 9: histidinol dehydrogenase (EC 1.1.1.23). Genes: hisD (CHH28_08700, A0A222FJJ1)
  L-histidinol + 2 NAD(+) + H2O = L-histidine + 2 NADH + 3 H(+) [RHEA:20641]

Not placed at a step:
Other members. Genes: hisZ (CHH28_09500, A0A222FKK3)
